One subsystem of Flavobacterium_frigidarium_S26_bc22_testmultiplegenomes (TheMEMOLab/SalmonMicrobialGenomeAtlas_SMGA), a genome-scale metabolic model of Flavobacterium frigidarium: 4 reactions and 3 genes.
The model file names no subsystems; reactions are grouped by the subsystem or pathway that their identifiers have in BiGG, VMH, KEGG or MetaCyc, so a group may be only a fragment of its pathway.

reaction | equation | compartment | EC | gene rule | PMID
S hydroxymethylglutathione synthase | Reduced glutathione + Formaldehyde <=> Hydroxymethylglutathione | cytosol | 4.4.1.22 | unknown gene | -
ATP D fructose 6 phosphate 1 phosphotransferase | ATP + D-Fructose 6-phosphate => H+ + ADP + D-Fructose 1,6-bisphosphate | cytosol | 2.7.1.11 | Flavobacterium_frigidarium_S26_bc22__testmultiplegenomes.RAST.CDS.414 | -
D Fructose 1 6 bisphosphate 1 phosphohydrolase | H2O + D-Fructose 1,6-bisphosphate => Phosphate + D-Fructose 6-phosphate | cytosol | 3.1.3.11 | Flavobacterium_frigidarium_S26_bc22__testmultiplegenomes.RAST.CDS.2028 | -
D fructose 1 6 bisphosphate D glyceraldehyde 3 phosphate lyase glycerone phosphate forming | D-Fructose 1,6-bisphosphate <=> Dihydroxyacetone phosphate + Glyceraldehyde 3-phosphate | cytosol | 4.1.2.13 | Flavobacterium_frigidarium_S26_bc22__testmultiplegenomes.RAST.CDS.1259 | -

Genes: Flavobacterium_frigidarium_S26_bc22__testmultiplegenomes.RAST.CDS.414, Flavobacterium_frigidarium_S26_bc22__testmultiplegenomes.RAST.CDS.2028, Flavobacterium_frigidarium_S26_bc22__testmultiplegenomes.RAST.CDS.1259

Subsystem: Methane metabolism